A KEGG organism pathway
Organism: Hydrogenobacter thermophilus (Prokaryotes > Bacteria > Aquificota > Hydrogenobacter)
Projected from a reference pathway through KEGG orthologs, so not all of it need apply to this organism.

[Reactions]
- Pyruvate => (S)-2-Acetolactate. (S)-2-Acetolactate + CO2 <=> 2 Pyruvate (R00226, EC 2.2.1.6). Catalysed by acetolactate synthase I/II/III large subunit: ilvB (HTH_0637); acetolactate synthase I/III small subunit: ilvH (HTH_0638).
- Pyruvate => Acetyl-CoA. 2 Reduced ferredoxin + Acetyl-CoA + CO2 + 2 H+ <=> 2 Oxidized ferredoxin + Pyruvate + CoA (R01196, EC 1.2.7.1, 1.2.7.11). Catalysed by pyruvate ferredoxin oxidoreductase alpha subunit: forA (HTH_1095), porA (HTH_1553); pyruvate ferredoxin oxidoreductase beta subunit: forB (HTH_1096), porB (HTH_1552); pyruvate ferredoxin oxidoreductase delta subunit: forE (HTH_1098); pyruvate ferredoxin oxidoreductase gamma subunit: forG (HTH_1097), porG (HTH_1551); 2-oxoglutarate/2-oxoacid ferredoxin oxidoreductase subunit alpha: korA (HTH_1093); 2-oxoglutarate/2-oxoacid ferredoxin oxidoreductase subunit beta: korB (HTH_1092).

The pathway described above: Butanoate metabolism - Hydrogenobacter thermophilus
KEGG pathway hth00650
Class: Metabolism > Carbohydrate metabolism
